Pyrimidine biosynthesis in Melissococcus plutonius S1

Genome GCF_000747585.1 (Bacilli); 7 of 10 orthologous groups present.

- AllB, Dihydroorotase (COG0044; EC 3.5.2.3): MEPL_RS05535 (WP_048589885.1, 427 aa)
  (S)-dihydroorotate + H2O = N-carbamoyl-L-aspartate + H(+)
- PyrD, Dihydroorotate dehydrogenase (COG0167; EC 1.3.5.2): MEPL_RS05515 (WP_013774044.1, 308 aa)
  (S)-dihydroorotate + a quinone = orotate + a quinol
- PyrE, Orotate phosphoribosyltransferase (COG0461; EC 2.4.2.10): MEPL_RS05505 (WP_013774042.1, 210 aa)
  orotidine 5'-phosphate + diphosphate = orotate + 5-phospho-alpha-D-ribose 1-diphosphate
- PyrF, Orotidine-5'-phosphate decarboxylase (COG0284; EC 4.1.1.23): MEPL_RS05510 (WP_013774043.1, 242 aa)
  orotidine 5'-phosphate + H(+) = UMP + CO2
- Adk, Adenylate kinase (COG0563; EC 2.7.4.3): MEPL_RS00285 (WP_235210758.1, 190 aa), MEPL_RS00700 (WP_013773087.1, 215 aa)
  AMP + ATP = 2 ADP
- PyrH, Uridylate kinase (COG0528; EC 2.7.4.22): MEPL_RS05785 (WP_013774108.1, 238 aa)
  UMP + ATP = UDP + ADP
- PyrG, CTP synthase (UTP-ammonia lyase) (COG0504; EC 6.3.4.2): MEPL_RS04545 (WP_048589796.1, 538 aa)
  UTP + L-glutamine + ATP + H2O = CTP + L-glutamate + ADP + phosphate + 2 H(+)
Not found in this genome: PyrB (COG0540), PyrC (COG0418), Ndk (COG0105)
